MapMan bin: Protein modification > phosphorylation > CK protein kinase superfamily > protein kinase (MLK)
Species: Zea mays
Database: MapMan bin assignment (PLAZA 5.0)
Identifier: 18.4.4.2
Parent bin: Protein modification > phosphorylation > CK protein kinase superfamily

Genes assigned to this bin (13):
LOC100502202, LOC100285738, Zm00001eb323010, LOC100286103, Zm00001eb389340, LOC103651903, LOC100384745, Zm00001eb383140, LOC103649605, LOC103634938, Zm00001eb068790, LOC100383451, LOC100273539
